Organism: Prosthecobacter gellanilyticus. Proteins placed by automatic annotation (unreviewed entries).

Member: alpha,alpha-trehalose-phosphate synthase (UDP-forming) (EC 2.4.1.15). Genes: BGE01nite_12780 (A0A512M5H6)
  D-glucose 6-phosphate + UDP-alpha-D-glucose = alpha,alpha-trehalose 6-phosphate + UDP + H(+) [RHEA:18889]
Other members. Genes: BGE01nite_56810 (A0A512MI35)

Pathway: trehalose biosynthesis (glycan biosynthesis) in Prosthecobacter gellanilyticus.
